Organism: Oropetium thomaeum
Source: MapMan bin assignment (PLAZA 5.0)

Genes assigned to this bin (2):
- Ot_Chr1_g02753
- Ot_Chr2_g17273

MapMan bin: Solute transport > carrier-mediated transport > DMT superfamily > NST-TPT group > nucleotide sugar transporter (UTR7)
Identifier: 24.2.1.1.8
Parent bin: Solute transport > carrier-mediated transport > DMT superfamily > NST-TPT group
